L-tryptophan biosynthesis in Sphaerisporangium rubeum

Class: Amino-acid biosynthesis. Proteins placed by automatic annotation (unreviewed entries).

Sub-pathway: L-tryptophan from chorismate
Step 1 of 5: anthranilate synthase (EC 4.1.3.27). Genes: BJ992_003449 (A0A7X0M6S0)
  chorismate + L-glutamine = anthranilate + pyruvate + L-glutamate + H(+) [RHEA:21732]
Step 2 of 5: anthranilate phosphoribosyltransferase (EC 2.4.2.18). Genes: trpD (BJ992_004086, A0A7X0IGK6)
  N-(5-phospho-beta-D-ribosyl)anthranilate + diphosphate = 5-phospho-alpha-D-ribose 1-diphosphate + anthranilate [RHEA:11768]
Step 4 of 5: indole-3-glycerol-phosphate synthase (EC 4.1.1.48). Genes: trpC (BJ992_003907, A0A7X0IFW0)
  1-(2-carboxyphenylamino)-1-deoxy-D-ribulose 5-phosphate + H(+) = (1S,2R)-1-C-(indol-3-yl)glycerol 3-phosphate + CO2 + H2O [RHEA:23476]
Step 5 of 5: tryptophan synthase (EC 4.2.1.20). Genes: trpB (BJ992_003906, A0A7X0IG87), trpA (BJ992_003905, A0A7X0IH00)
  (1S,2R)-1-C-(indol-3-yl)glycerol 3-phosphate + L-serine = D-glyceraldehyde 3-phosphate + L-tryptophan + H2O [RHEA:10532]
